Bacterial cellulose biosynthesis in Aliirhizobium smilacinae

Class: Glycan metabolism. Proteins placed by automatic annotation (unreviewed entries).

Member: cellulose synthase (UDP-forming) (EC 2.4.1.12). Genes: bcsA (FHP24_07860, A0A5C4XRX8)
  [(1->4)-beta-D-glucosyl](n) + UDP-alpha-D-glucose = [(1->4)-beta-D-glucosyl](n+1) + UDP + H(+) [RHEA:19929]
Other members. Genes: FHP24_07865 (A0A5C4XS03)
